A KEGG organism pathway
Organism: Bergeyella cardium (Prokaryotes > Bacteria > Bacteroidota > Bergeyella)
Projected from a reference pathway through KEGG orthologs, so not all of it need apply to this organism.

Reaction sequence 1
1. alpha-D-Glucose => alpha-D-Glucose 6-phosphate. ATP + alpha-D-Glucose <=> ADP + alpha-D-Glucose 6-phosphate (R01786, EC 2.7.1.2). Catalysed by glucokinase: DBX24_00835.
2. alpha-D-Glucose 6-phosphate <=> D-Fructose 6-phosphate (R13199, EC 5.3.1.9). Catalysed by glucose-6-phosphate isomerase: DBX24_03060.
3. D-Fructose 6-phosphate => D-Fructose 1,6-bisphosphate. ATP + D-Fructose 6-phosphate <=> ADP + D-Fructose 1,6-bisphosphate (R00756, EC 2.7.1.11). Catalysed by 6-phosphofructokinase 1: pfkA (DBX24_00760).
4. D-Fructose 1,6-bisphosphate <=> Glycerone phosphate + D-Glyceraldehyde 3-phosphate (R01068, EC 4.1.2.13). Catalysed by fructose-bisphosphate aldolase, class II: fbaA (DBX24_04555).
5. Glycerone phosphate <=> D-Glyceraldehyde 3-phosphate. D-Glyceraldehyde 3-phosphate <=> Glycerone phosphate (R01015, EC 5.3.1.1). Catalysed by triosephosphate isomerase (TIM): DBX24_05305.
6. D-Glyceraldehyde 3-phosphate <=> 3-Phospho-D-glyceroyl phosphate. D-Glyceraldehyde 3-phosphate + Orthophosphate + NAD+ <=> 3-Phospho-D-glyceroyl phosphate + NADH + H+ (R01061, EC 1.2.1.12). Catalysed by glyceraldehyde 3-phosphate dehydrogenase (phosphorylating): gap (DBX24_00755).
7. 3-Phospho-D-glyceroyl phosphate <=> 3-Phospho-D-glycerate. ATP + 3-Phospho-D-glycerate <=> ADP + 3-Phospho-D-glyceroyl phosphate (R01512, EC 2.7.2.3). Catalysed by phosphoglycerate kinase: pgk (DBX24_04360).
8. 3-Phospho-D-glycerate <=> 2-Phospho-D-glycerate. 2-Phospho-D-glycerate <=> 3-Phospho-D-glycerate (R01518, EC 5.4.2.12). Catalysed by 2,3-bisphosphoglycerate-independent phosphoglycerate mutase: DBX24_07005.
9. 2-Phospho-D-glycerate <=> Phosphoenolpyruvate. 2-Phospho-D-glycerate <=> Phosphoenolpyruvate + H2O (R00658, EC 4.2.1.11). Catalysed by enolase 1/2/3: DBX24_03385.
10. Phosphoenolpyruvate => Pyruvate. ATP + Pyruvate <=> ADP + Phosphoenolpyruvate (R00200, EC 2.7.1.40). Catalysed by pyruvate kinase: pyk (DBX24_03125).

Reaction sequence 2
1. Oxaloacetate => Phosphoenolpyruvate. ATP + Oxaloacetate <=> ADP + Phosphoenolpyruvate + CO2 (R00341, EC 4.1.1.49). Catalysed by phosphoenolpyruvate carboxykinase (ATP): pckA (DBX24_03810).
2. Phosphoenolpyruvate <=> 2-Phospho-D-glycerate. Reaction R00658 (DBX24_03385), as in step 9 of reaction sequence 1.
3. 2-Phospho-D-glycerate <=> 3-Phospho-D-glycerate. Reaction R01518 (DBX24_07005), as in step 8 of reaction sequence 1.
4. 3-Phospho-D-glycerate <=> 3-Phospho-D-glyceroyl phosphate. Reaction R01512 (pgk), as in step 7 of reaction sequence 1.
5. 3-Phospho-D-glyceroyl phosphate <=> D-Glyceraldehyde 3-phosphate. Reaction R01061 (gap), as in step 6 of reaction sequence 1.
6. D-Glyceraldehyde 3-phosphate <=> Glycerone phosphate. Reaction R01015 (DBX24_05305), as in step 5 of reaction sequence 1.
7. Glycerone phosphate + D-Glyceraldehyde 3-phosphate <=> D-Fructose 1,6-bisphosphate. Reaction R01068 (fbaA), as in step 4 of reaction sequence 1.
8. D-Fructose 1,6-bisphosphate => D-Fructose 6-phosphate. D-Fructose 1,6-bisphosphate + H2O <=> D-Fructose 6-phosphate + Orthophosphate (R00762, EC 3.1.3.11). Catalysed by fructose-1,6-bisphosphatase I: DBX24_06070.

Reaction sequence 3
1. Pyruvate + Thiamin diphosphate => 2-(alpha-Hydroxyethyl)thiamine diphosphate. Pyruvate + Thiamin diphosphate <=> 2-(alpha-Hydroxyethyl)thiamine diphosphate + CO2 (R00014, EC 1.2.4.1). Catalysed by pyruvate dehydrogenase E1 component subunit alpha: pdhA (DBX24_07910); pyruvate dehydrogenase E1 component subunit beta: DBX24_03395.
2. 2-(alpha-Hydroxyethyl)thiamine diphosphate + Enzyme N6-(lipoyl)lysine <=> [Dihydrolipoyllysine-residue acetyltransferase] S-acetyldihydrolipoyllysine + Thiamin diphosphate (R03270, EC 1.2.4.1). Catalysed by pyruvate dehydrogenase E1 component subunit alpha: pdhA; pyruvate dehydrogenase E1 component subunit beta: DBX24_03395.
3. [Dihydrolipoyllysine-residue acetyltransferase] S-acetyldihydrolipoyllysine <=> Acetyl-CoA + Enzyme N6-(dihydrolipoyl)lysine. Acetyl-CoA + Enzyme N6-(dihydrolipoyl)lysine <=> CoA + [Dihydrolipoyllysine-residue acetyltransferase] S-acetyldihydrolipoyllysine (R02569, EC 2.3.1.12). Catalysed by pyruvate dehydrogenase E2 component (dihydrolipoyllysine-residue acetyltransferase): DBX24_07915.
Alternative to steps 1-3: Pyruvate => Acetyl-CoA. Pyruvate + CoA + NAD+ <=> Acetyl-CoA + CO2 + NADH + H+ (R00209, EC 1.2.1.104). Catalysed by pyruvate dehydrogenase E1 component subunit alpha: pdhA; pyruvate dehydrogenase E1 component subunit beta: DBX24_03395; dihydrolipoyl dehydrogenase: lpdA (DBX24_02130), lpdA (DBX24_07740); pyruvate dehydrogenase E2 component (dihydrolipoyllysine-residue acetyltransferase): DBX24_07915.
4. Enzyme N6-(dihydrolipoyl)lysine <=> Enzyme N6-(lipoyl)lysine. Enzyme N6-(dihydrolipoyl)lysine + NAD+ <=> Enzyme N6-(lipoyl)lysine + NADH + H+ (R07618, EC 1.8.1.4). Catalysed by dihydrolipoyl dehydrogenase: lpdA.

Further reactions
beta-D-Glucose => beta-D-Glucose 6-phosphate. ATP + beta-D-Glucose <=> ADP + beta-D-Glucose 6-phosphate (R01600, EC 2.7.1.2). Catalysed by glucokinase: DBX24_00835.
alpha-D-Glucose 6-phosphate <=> beta-D-Glucose 6-phosphate (R02739, EC 5.3.1.9). Catalysed by glucose-6-phosphate isomerase: DBX24_03060.
alpha-D-Glucose 6-phosphate <=> beta-D-Fructose 6-phosphate (R02740, EC 5.3.1.9). Catalysed by glucose-6-phosphate isomerase: DBX24_03060.
D-Glucose 1-phosphate <=> alpha-D-Glucose 6-phosphate (R00959, EC 5.4.2.2). Catalysed by phosphoglucomutase: DBX24_09225.

The pathway described above: Glycolysis / Gluconeogenesis - Bergeyella cardium
KEGG pathway bcad00010
Class: Metabolism > Carbohydrate metabolism

Glycolysis is the process of converting glucose into pyruvate and generating small amounts of ATP (energy) and NADH (reducing power). It is a central pathway that produces important precursor metabolites: six-carbon compounds of glucose-6P and fructose-6P and three-carbon compounds of glycerone-P, glyceraldehyde-3P, glycerate-3P, phosphoenolpyruvate, and pyruvate. Acetyl-CoA, another important precursor metabolite, is produced by oxidative decarboxylation of pyruvate. When the enzyme genes of this pathway are examined in completely sequenced genomes, the reaction steps of three-carbon compounds from glycerone-P to pyruvate form a conserved core module, which is found in almost all organisms and which sometimes contains operon structures in bacterial genomes. Gluconeogenesis is a synthesis pathway of glucose from noncarbohydrate precursors. It is essentially a reversal of glycolysis with minor variations of alternative paths.

Modules complete in this genome
Glycolysis, core module involving three-carbon compounds (M00002)
Gluconeogenesis, oxaloacetate => fructose-6P (M00003)
Glycolysis (Embden-Meyerhof pathway), glucose => pyruvate (M00001)
Pyruvate oxidation, pyruvate => acetyl-CoA (M00307)
